Organism: Thiogranum longum. Proteins placed by automatic annotation (unreviewed entries).

Sub-pathway: FMN from riboflavin (ATP route)
Step 1 of 1: riboflavin kinase (EC 2.7.1.26); FAD synthase (EC 2.7.7.2). Genes: DFR30_2450 (A0A4R1HB15)
  riboflavin + ATP = FMN + ADP + H(+) [RHEA:14357]
  FMN + ATP + H(+) = FAD + diphosphate [RHEA:17237]

Pathway: FMN biosynthesis (cofactor biosynthesis) in Thiogranum longum.
